Gluconeogenesis in Niveispirillum lacus

Class: Carbohydrate biosynthesis. Proteins placed by automatic annotation (unreviewed entries).

Member: glucose-6-phosphate isomerase (EC 5.3.1.9). Genes: pgi (CHU95_17895, A0A255YVG6)
  alpha-D-glucose 6-phosphate = beta-D-fructose 6-phosphate [RHEA:11816]
Member: triose-phosphate isomerase (EC 5.3.1.1). Genes: tpiA (CHU95_19140, A0A255YUE2)
  D-glyceraldehyde 3-phosphate = dihydroxyacetone phosphate [RHEA:18585]
Member: phosphoenolpyruvate carboxykinase (ATP) (EC 4.1.1.49). Genes: pckA (CHU95_08435, A0A255Z2X7)
  oxaloacetate + ATP = phosphoenolpyruvate + ADP + CO2 [RHEA:18617]
